L-valine biosynthesis in Geodermatophilus siccatus

Class: Amino-acid biosynthesis. Proteins placed by automatic annotation (unreviewed entries).

Sub-pathway: L-valine from pyruvate
Step 1 of 4: acetolactate synthase (EC 2.2.1.6). Genes: SAMN05660642_00138 (A0A1G9KSX9), SAMN05660642_00137 (A0A1G9KTH6)
  2 pyruvate + H(+) = (2S)-2-acetolactate + CO2 [RHEA:25249]
Step 2 of 4: ketol-acid reductoisomerase (NADP(+)) (EC 1.1.1.86); ketol-acid reductoisomerase [NAD(P)(+)] (EC 1.1.1.383). Genes: ilvC (SAMN05660642_00136, A0A1G9KTD5)
  (2R)-2,3-dihydroxy-3-methylbutanoate + NADP(+) = (2S)-2-acetolactate + NADPH + H(+) [RHEA:22068]
  (2R,3R)-2,3-dihydroxy-3-methylpentanoate + NADP(+) = (S)-2-ethyl-2-hydroxy-3-oxobutanoate + NADPH + H(+) [RHEA:13493]
Step 3 of 4: dihydroxy-acid dehydratase (EC 4.2.1.9). Genes: ilvD (SAMN05660642_00141, A0A1G9KT00)
  (2R,3R)-2,3-dihydroxy-3-methylpentanoate = (S)-3-methyl-2-oxopentanoate + H2O [RHEA:27694]
  (2R)-2,3-dihydroxy-3-methylbutanoate = 3-methyl-2-oxobutanoate + H2O [RHEA:24809]
Step 4 of 4: branched-chain-amino-acid transaminase (EC 2.6.1.42). Genes: SAMN05660642_00009 (A0A1G9KGI5)
  L-isoleucine + 2-oxoglutarate = (S)-3-methyl-2-oxopentanoate + L-glutamate [RHEA:24801]
  L-valine + 2-oxoglutarate = 3-methyl-2-oxobutanoate + L-glutamate [RHEA:24813]
  L-leucine + 2-oxoglutarate = 4-methyl-2-oxopentanoate + L-glutamate [RHEA:18321]
